Glycosylphosphatidylinositol-anchor biosynthesis in Giardia lamblia ATCC 50803

Class: Glycolipid biosynthesis. Proteins placed by automatic annotation (unreviewed entries).

Other members. Genes: GL50803_0015267 (A8BD30), GL50803_0026835 (D3KG91), GL50803_0014236 (D3KH21), GL50803_0017502 (A0A644EZP5), GL50803_0012174 (A0A644F3Y9)
